# Solute transport > carrier-mediated transport > APC superfamily > AAAP family > auxin transporter (AUX/LAX)

Organism: Helianthus annuus
Source: MapMan bin assignment (PLAZA 5.0)

Genes assigned to this bin (7):
- HanXRQChr01g0007001
- HanXRQChr04g0122441
- HanXRQChr06g0182281
- HanXRQChr07g0202531
- HanXRQChr13g0406301
- HanXRQChr15g0496211
- HanXRQChr17g0553891

Identifier: 24.2.3.4.5
Parent bin: Solute transport > carrier-mediated transport > APC superfamily > AAAP family
